Peptidoglycan biosynthesis in Pacificimonas flava

Class: Cell wall biogenesis. Proteins placed by automatic annotation (unreviewed entries).

Member: D-alanine--D-alanine ligase (EC 6.3.2.4). Genes: ddl (C725_2417, M2TKC1), ddl (B5C34_10495, A0A219B6W0)
  2 D-alanine + ATP = D-alanyl-D-alanine + ADP + phosphate + H(+) [RHEA:11224]
Member: UDP-N-acetylmuramate dehydrogenase (EC 1.3.1.98). Genes: murB (C725_2418, M2U2C2), murB (B5C34_10490, A0A219B669)
  UDP-N-acetyl-alpha-D-muramate + NADP(+) = UDP-N-acetyl-3-O-(1-carboxyvinyl)-alpha-D-glucosamine + NADPH + H(+) [RHEA:12248]
Member: glutamate racemase (EC 5.1.1.3). Genes: murI (C725_2473, M2U2I4), murI (B5C34_09620, A0A219B6A9)
  L-glutamate = D-glutamate [RHEA:12813]
Member: UDP-N-acetylmuramoyl-L-alanine--D-glutamate ligase (EC 6.3.2.9). Genes: murD (C725_2422, M2TKC8), murD (B5C34_10470, A0A219B6E6)
  UDP-N-acetyl-alpha-D-muramoyl-L-alanine + D-glutamate + ATP = UDP-N-acetyl-alpha-D-muramoyl-L-alanyl-D-glutamate + ADP + phosphate + H(+) [RHEA:16429]
Member: UDP-N-acetylglucosamine 1-carboxyvinyltransferase (EC 2.5.1.7). Genes: murA (C725_1035, M2U7T5), murA (B5C34_03835, A0A219B3B2)
  phosphoenolpyruvate + UDP-N-acetyl-alpha-D-glucosamine = UDP-N-acetyl-3-O-(1-carboxyvinyl)-alpha-D-glucosamine + phosphate [RHEA:18681]
Member: UDP-N-acetylmuramate--L-alanine ligase (EC 6.3.2.8). Genes: murC (C725_2419, M2U2Q9), murC (B5C34_10485, A0A219B6P6)
  UDP-N-acetyl-alpha-D-muramate + L-alanine + ATP = UDP-N-acetyl-alpha-D-muramoyl-L-alanine + ADP + phosphate + H(+) [RHEA:23372]
Member: UDP-N-acetylmuramoyl-L-alanyl-D-glutamate--2,6-diaminopimelate ligase (EC 6.3.2.13). Genes: murE (C725_2425, M2T6J5), murE (B5C34_10455, A0A219B7W0)
  UDP-N-acetyl-alpha-D-muramoyl-L-alanyl-D-glutamate + meso-2,6-diaminopimelate + ATP = UDP-N-acetyl-alpha-D-muramoyl-L-alanyl-gamma-D-glutamyl-meso-2,6-diaminopimelate + ADP + phosphate + H(+) [RHEA:23676]
Member: peptidoglycan glycosyltransferase (EC 2.4.99.28). Genes: C725_2022 (M2SB73), mtgA (C725_1533, M2SC43), C725_2594 (M2TK91), C725_1033 (M2TQK5), mrdB (C725_2575, M2U270), mtgA (B5C34_00340, A0A219B1R4), B5C34_03850 (A0A219B3F8), mrdB (B5C34_09145, A0A219B5F5), B5C34_14010 (A0A219B8G6)
  [GlcNAc-(1->4)-Mur2Ac(oyl-L-Ala-gamma-D-Glu-L-Lys-D-Ala-D-Ala)](n)-di-trans,octa-cis-undecaprenyl diphosphate + beta-D-GlcNAc-(1->4)-Mur2Ac(oyl-L-Ala-gamma-D-Glu-L-Lys-D-Ala-D-Ala)-di-trans,octa-cis-undecaprenyl diphosphate = [GlcNAc-(1->4)-Mur2Ac(oyl-L-Ala-gamma-D-Glu-L-Lys-D-Ala-D-Ala)](n+1)-di-trans,octa-cis-undecaprenyl diphosphate + di-trans,octa-cis-undecaprenyl diphosphate + H(+) [RHEA:23708]
Member: UDP-N-acetylmuramoyl-tripeptide--D-alanyl-D-alanine ligase (EC 6.3.2.10). Genes: murF (C725_2424, M2U2R4), murF (B5C34_10460, A0A219B7S8)
  D-alanyl-D-alanine + UDP-N-acetyl-alpha-D-muramoyl-L-alanyl-gamma-D-glutamyl-meso-2,6-diaminopimelate + ATP = UDP-N-acetyl-alpha-D-muramoyl-L-alanyl-gamma-D-glutamyl-meso-2,6-diaminopimeloyl-D-alanyl-D-alanine + ADP + phosphate + H(+) [RHEA:28374]
Member: phospho-N-acetylmuramoyl-pentapeptide-transferase (EC 2.7.8.13). Genes: mraY (C725_2423, M2U2C8), mraY (B5C34_10465, A0A219B658)
  UDP-N-acetyl-alpha-D-muramoyl-L-alanyl-gamma-D-glutamyl-meso-2,6-diaminopimeloyl-D-alanyl-D-alanine + di-trans,octa-cis-undecaprenyl phosphate = di-trans,octa-cis-undecaprenyl diphospho-N-acetyl-alpha-D-muramoyl-L-alanyl-D-glutamyl-meso-2,6-diaminopimeloyl-D-alanyl-D-alanine + UMP [RHEA:28386]
Member: undecaprenyldiphospho-muramoylpentapeptide beta-N-acetylglucosaminyltransferase (EC 2.4.1.227). Genes: murG (C725_2420, M2T6J0), murG (B5C34_10480, A0A219B6S2)
  di-trans,octa-cis-undecaprenyl diphospho-N-acetyl-alpha-D-muramoyl-L-alanyl-D-glutamyl-meso-2,6-diaminopimeloyl-D-alanyl-D-alanine + UDP-N-acetyl-alpha-D-glucosamine = di-trans,octa-cis-undecaprenyl diphospho-[N-acetyl-alpha-D-glucosaminyl-(1->4)]-N-acetyl-alpha-D-muramoyl-L-alanyl-D-glutamyl-meso-2,6-diaminopimeloyl-D-alanyl-D-alanine + UDP + H(+) [RHEA:31227]
Other members. Genes: C725_2658 (M2U1Y5), C725_2153 (M2U360), C725_1079 (M2U5A2), murJ (C725_0660, M2U6R5), C725_0478 (M2U978), murJ (B5C34_01500, A0A219B223), B5C34_02235 (A0A219B880), B5C34_06845 (A0A219B8F4), B5C34_12200 (A0A219B8P4)
